# Streptomycin biosynthesis - Comamonas aquatica
KEGG pathway caqt00521
Organism: Comamonas aquatica (Prokaryotes > Bacteria > Betaproteobacteria > Comamonas)
Genes are placed on KEGG's reference pathway by orthology. The organism may not use every step.
Class: Metabolism > Biosynthesis of other secondary metabolites

Streptomycin is an aminocyclitol-aminoglycoside antibiotic produced by Streptomyces griseus. Streptomycin consists of aminocyclitol (streptidine), 6-deoxyhexose (streptose), and N-methyl-L-glucosamine moieties, which are formed by independent biosynthetic pathways. All of the moieties are derived from D-glucose. The streptidine moiety is synthesized via myo-inositol, which is then oxidized at C-1 and transaminated to give scyllo-inosamine. After phosphorylation, the compound is transamidinated by arginine. The same procedure is repeated at the C-3 position. The streptose moiety is made from D-glucose via a dTDP-glucose pathway. The exact biosynthetic route for the N-methyl-L-glucosamine moiety is unknown, though the biosynthetic gene cluster have been proposed.

## dTDP-L-Rha biosynthesis, Glc-1P => dTDP-L-Rha (module M00793, complete in this genome)
1) D-Glucose 1-phosphate => dTDP-glucose. dTTP + D-Glucose 1-phosphate <=> Diphosphate + dTDP-glucose (R02328, EC 2.7.7.24). Catalysed by glucose-1-phosphate thymidylyltransferase: rfbA (KAQ61_13705).
2) dTDP-glucose => dTDP-4-oxo-6-deoxy-D-glucose. dTDP-glucose <=> dTDP-4-oxo-6-deoxy-D-glucose + H2O (R06513, EC 4.2.1.46). Catalysed by dTDP-glucose 4,6-dehydratase: rfbB (KAQ61_13715).
3) dTDP-4-oxo-6-deoxy-D-glucose <=> dTDP-4-dehydro-beta-L-rhamnose (R06514, EC 5.1.3.13). Catalysed by dTDP-4-dehydrorhamnose 3,5-epimerase: rfbC (KAQ61_13700).
4) dTDP-4-dehydro-beta-L-rhamnose => dTDP-L-rhamnose. dTDP-L-rhamnose + NADP+ <=> dTDP-4-dehydro-beta-L-rhamnose + NADPH + H+ (R02777, EC 1.1.1.133). Catalysed by dTDP-4-dehydrorhamnose reductase: rfbD (KAQ61_13710).

## Further reactions
- 1D-myo-Inositol 3-phosphate => myo-Inositol. 1D-myo-Inositol 3-phosphate + H2O <=> myo-Inositol + Orthophosphate (R01187, EC 3.1.3.25). Catalysed by myo-inositol-1(or 4)-monophosphatase: KAQ61_03545.

## Compounds on the reference map, across all species
D-Glucose; D-Glucose 6-phosphate; D-Glucose 1-phosphate; myo-Inositol; Streptomycin; dTDP-4-dehydro-beta-L-rhamnose; 2,4,6/3,5-Pentahydroxycyclohexanone; dTDP-glucose; Streptidine 6-phosphate; Streptomycin 6-phosphate; 1-Amino-1-deoxy-scyllo-inositol; Dihydrostreptomycin 6-phosphate; 1-Amino-1-deoxy-scyllo-inositol 4-phosphate; 1-Guanidino-1-deoxy-scyllo-inositol 4-phosphate; 1D-1-Guanidino-3-amino-1,3-dideoxy-scyllo-inositol; dTDP-L-rhamnose; dTDP-L-dihydrostreptose; 1D-myo-Inositol 3-phosphate; 1-Guanidino-1-deoxy-scyllo-inositol; 1D-1-Guanidino-1-deoxy-3-dehydro-scyllo-inositol; O-(1->4)-alpha-L-Dihydrostreptosyl-streptidine 6-phosphate; NDP-N-methyl-L-glucosamine; N1-Amidinostreptamine 6-phosphate; dTDP-4-oxo-6-deoxy-D-glucose

## Modules complete in this genome
- dTDP-L-Rha biosynthesis, Glc-1P => dTDP-L-Rha (M00793)

## Related pathways
- Polyketide sugar unit biosynthesis
